Pathway: Sulfur relay system - Brassica napus (rape)
KEGG pathway bna04122
Organism: Brassica napus (rape) (Eukaryotes > Plants > Eudicots > Mustard family)
Genes are placed on KEGG's reference pathway by orthology. The organism may not use every step.
Class: Genetic Information Processing > Folding, sorting and degradation

Ubiquitin and ubiquitin-like proteins (Ubls) are signalling messengers that control many cellular functions, such as cell proliferation, apoptosis, and DNA repair. It is suggested that Ub-protein modification evolved from prokaryotic sulfurtransfer systems. Molybdenum cofactor (Moco) and thiamin are sulfur-containing cofactors whose biosynthesis includes a key sulfur transfer step that uses unique sulfur carrier proteins, MoaD and ThiS. Ubiquitin, MoaD, and ThiS are all structurally related proteins whose C-termini are activated through adenylation by homologous E1-like enzymes. s2T biosynthesis may share similar chemistry with Moco and thiamin synthesis. In Saccharomyces cerevisiae, Urm1 and Uba4 function as part of a ubl protein conjugation system, though they have sequence homology to bacterial sulfur-transfer enzymes and the ability to function in sulfur transfer.

Interactions and regulation (reference wiring, genes placed by orthology)
Key: -> activation, -| inhibition, => induced expression, =| repressed expression, --- binding, -+- dissociation, ..> indirect effect, -/- lost interaction, ... state change.
106346766 [TST] group (106346766 [TST], 106346768 [TST], 106353414 [TST], 106354773 [TST], 106367455 [TST], 106381467 [TST], 106406683 [TST], 111213892 [TST]) -> 106371322 [MOCS3]/106420825 [MOCS3]
106391227 [CTU1]/106406106 [CTU1] -> 106431592 [CTU2]
106360892 [MOCS2B] group (106360892 [MOCS2B], 106391819 [MOCS2B], 106429292 [MOCS2B], 106447136 [MOCS2B]) --- 106371322 [MOCS3]/106420825 [MOCS3]; 111209349 [MOCS2A]

Genes
106346766: thiosulfate/3-mercaptopyruvate sulfurtransferase 2-like isoform X1 [K01011; EC 2.8.1.1, 2.8.1.2]
106346768: thiosulfate/3-mercaptopyruvate sulfurtransferase 2-like isoform X1 [K01011; EC 2.8.1.1, 2.8.1.2]
106353414: thiosulfate/3-mercaptopyruvate sulfurtransferase 1 [K01011; EC 2.8.1.1, 2.8.1.2]
106354773: thiosulfate/3-mercaptopyruvate sulfurtransferase 1 [K01011; EC 2.8.1.1, 2.8.1.2]
106367455: thiosulfate/3-mercaptopyruvate sulfurtransferase 2 isoform X1 [K01011; EC 2.8.1.1, 2.8.1.2]
106381467: thiosulfate/3-mercaptopyruvate sulfurtransferase 1 [K01011; EC 2.8.1.1, 2.8.1.2]
106406683: thiosulfate/3-mercaptopyruvate sulfurtransferase 1 [K01011; EC 2.8.1.1, 2.8.1.2]
111213892: thiosulfate/3-mercaptopyruvate sulfurtransferase 1 [K01011; EC 2.8.1.1, 2.8.1.2]
106360892: molybdopterin synthase catalytic subunit [K03635; EC 2.8.1.12]
106391819: molybdopterin synthase catalytic subunit [K03635; EC 2.8.1.12]
106429292: molybdopterin synthase catalytic subunit [K03635; EC 2.8.1.12]
106447136: molybdopterin synthase catalytic subunit [K03635; EC 2.8.1.12]
106377366: cyclic pyranopterin monophosphate synthase [K03637; EC 4.6.1.17]
106381793: cyclic pyranopterin monophosphate synthase [K03637; EC 4.6.1.17]
106387983: GTP 3',8-cyclase [K03639; EC 4.1.99.22]
106437709: GTP 3',8-cyclase [K03639; EC 4.1.99.22]
106371322: adenylyltransferase and sulfurtransferase MOCS3 [K11996; EC 2.7.7.80, 2.8.1.11]
106420825: adenylyltransferase and sulfurtransferase MOCS3 [K11996; EC 2.7.7.80, 2.8.1.11]
106391227: cytoplasmic tRNA 2-thiolation protein 1 [K14168; EC 2.7.7.-]
106406106: cytoplasmic tRNA 2-thiolation protein 1 [K14168; EC 2.7.7.-]
106431592: cytoplasmic tRNA 2-thiolation protein 2 [K14169]
111209349: molybdopterin synthase sulfur carrier subunit [K21232]
